Organism: Diaporthe helianthi. Proteins placed by automatic annotation (unreviewed entries).

Sub-pathway: (R)-pantoate from 3-methyl-2-oxobutanoate
Step 1 of 2: 3-methyl-2-oxobutanoate hydroxymethyltransferase (EC 2.1.2.11). Genes: DHEL01_v208196 (A0A2P5HT84)
  (6R)-5,10-methylene-5,6,7,8-tetrahydrofolate + 3-methyl-2-oxobutanoate + H2O = 2-dehydropantoate + (6S)-5,6,7,8-tetrahydrofolate [RHEA:11824]

Sub-pathway: (R)-pantothenate from (R)-pantoate and beta-alanine
Step 1 of 1: pantoate--beta-alanine ligase (AMP-forming) (EC 6.3.2.1). Genes: DHEL01_v212167 (A0A2P5HGR9)
  (R)-pantoate + beta-alanine + ATP = (R)-pantothenate + AMP + diphosphate + H(+) [RHEA:10912]

Pathway: (R)-pantothenate biosynthesis (cofactor biosynthesis) in Diaporthe helianthi.
